Terpenoid backbone biosynthesis - Francisella persica
KEGG pathway fper00900
Organism: Francisella persica (Prokaryotes > Bacteria > other Gammaproteobacteria > Francisella)
The steps and any description are KEGG's general ones. This genome's genes are matched to them by orthology.
Class: Metabolism > Metabolism of terpenoids and polyketides

Terpenoids, also known as isoprenoids, are a large class of natural products consisting of isoprene (C5) units. There are two biosynthetic pathways, the mevalonate pathway and the non-mevalonate pathway or the MEP/DOXP pathway, for the terpenoid building blocks: isopentenyl diphosphate (IPP) and dimethylallyl diphosphate (DMAPP). The action of prenyltransferases then generates higher-order building blocks: geranyl diphosphate (GPP), farsenyl diphosphate (FPP), and geranylgeranyl diphosphate (GGPP), which are the precursors of monoterpenoids (C10), sesquiterpenoids (C15), and diterpenoids (C20), respectively. Condensation of these building blocks gives rise to the precursors of sterols (C30) and carotenoids (C40). The MEP/DOXP pathway is absent in higher animals and fungi, but in green plants the MEP/DOXP and mevalonate pathways co-exist in separate cellular compartments. The MEP/DOXP pathway, operating in the plastids, is responsible for the formation of essential oil monoterpenes and linalyl acetate, some sesquiterpenes, diterpenes, and carotenoids and phytol. The mevalonate pathway, operating in the cytosol, gives rise to triterpenes, sterols, and most sesquiterpenes.

## C5 isoprenoid biosynthesis, non-mevalonate pathway (module M00096, partly present)
1) D-Glyceraldehyde 3-phosphate + Pyruvate <=> 1-Deoxy-D-xylulose 5-phosphate. Pyruvate + D-Glyceraldehyde 3-phosphate <=> 1-Deoxy-D-xylulose 5-phosphate + CO2 (R05636, EC 2.2.1.7). Catalysed by 1-deoxy-D-xylulose-5-phosphate synthase: ACH24_02100.
2) 1-Deoxy-D-xylulose 5-phosphate => 2-C-Methyl-D-erythritol 4-phosphate. 2-C-Methyl-D-erythritol 4-phosphate + NADP+ <=> 1-Deoxy-D-xylulose 5-phosphate + NADPH + H+ (R05688, EC 1.1.1.267). Catalysed by 1-deoxy-D-xylulose-5-phosphate reductoisomerase: ACH24_00570.
3) 2-C-Methyl-D-erythritol 4-phosphate => 4-(Cytidine 5'-diphospho)-2-C-methyl-D-erythritol. 2-C-Methyl-D-erythritol 4-phosphate + CTP <=> 4-(Cytidine 5'-diphospho)-2-C-methyl-D-erythritol + Diphosphate (R05633, EC 2.7.7.60). Catalysed by 2-C-methyl-D-erythritol 4-phosphate cytidylyltransferase: ACH24_03215.
4) 4-(Cytidine 5'-diphospho)-2-C-methyl-D-erythritol => 2-Phospho-4-(cytidine 5'-diphospho)-2-C-methyl-D-erythritol. 4-(Cytidine 5'-diphospho)-2-C-methyl-D-erythritol + ATP <=> 2-Phospho-4-(cytidine 5'-diphospho)-2-C-methyl-D-erythritol + ADP (R05634, EC 2.7.1.148). Catalysed by 4-diphosphocytidyl-2-C-methyl-D-erythritol kinase: ACH24_05765.
5) 2-Phospho-4-(cytidine 5'-diphospho)-2-C-methyl-D-erythritol => 2-C-Methyl-D-erythritol 2,4-cyclodiphosphate. 2-Phospho-4-(cytidine 5'-diphospho)-2-C-methyl-D-erythritol <=> 2-C-Methyl-D-erythritol 2,4-cyclodiphosphate + CMP (R05637, EC 4.6.1.12). Catalysed by 2-C-methyl-D-erythritol 2,4-cyclodiphosphate synthase: ACH24_02870.
6) 2-C-Methyl-D-erythritol 2,4-cyclodiphosphate => 1-Hydroxy-2-methyl-2-butenyl 4-diphosphate. 2-C-Methyl-D-erythritol 2,4-cyclodiphosphate + 2 Reduced ferredoxin <=> 1-Hydroxy-2-methyl-2-butenyl 4-diphosphate + H2O + 2 Oxidized ferredoxin (R08689, EC 1.17.7.1). Catalysed by (E)-4-hydroxy-3-methylbut-2-enyl-diphosphate synthase: ispG (ACH24_03770). Alternatively: 1-Hydroxy-2-methyl-2-butenyl 4-diphosphate + H2O + Oxidized flavodoxin <=> 2-C-Methyl-D-erythritol 2,4-cyclodiphosphate + Reduced flavodoxin (R10859, EC 1.17.7.3). Catalysed by (E)-4-hydroxy-3-methylbut-2-enyl-diphosphate synthase: ispG.
7) 1-Hydroxy-2-methyl-2-butenyl 4-diphosphate => Isopentenyl diphosphate. 1-Hydroxy-2-methyl-2-butenyl 4-diphosphate + 2 Reduced ferredoxin + 2 H+ <=> Isopentenyl diphosphate + 2 Oxidized ferredoxin + H2O (R05884, EC 1.17.7.4). Catalysed by 4-hydroxy-3-methylbut-2-en-1-yl diphosphate reductase: ispH (ACH24_04925).
8) Isopentenyl diphosphate <=> Dimethylallyl diphosphate. Reaction R01123. No gene is listed for this step.

## C10-C20 isoprenoid biosynthesis, bacteria (module M00364, partly present)
1) Dimethylallyl diphosphate + Isopentenyl diphosphate => Geranyl diphosphate. Dimethylallyl diphosphate + Isopentenyl diphosphate <=> Diphosphate + Geranyl diphosphate (R01658, EC 2.5.1.1). Catalysed by farnesyl diphosphate synthase: ACH24_00630.
2) Geranyl diphosphate + Isopentenyl diphosphate => trans,trans-Farnesyl diphosphate. Geranyl diphosphate + Isopentenyl diphosphate <=> Diphosphate + trans,trans-Farnesyl diphosphate (R02003, EC 2.5.1.10). Catalysed by farnesyl diphosphate synthase: ACH24_00630.
3) trans,trans-Farnesyl diphosphate + Isopentenyl diphosphate => Geranylgeranyl diphosphate. Reaction R02061. No gene is listed for this step.

## Further reactions
1-Hydroxy-2-methyl-2-butenyl 4-diphosphate => Dimethylallyl diphosphate. Dimethylallyl diphosphate + 2 Oxidized ferredoxin + H2O <=> 1-Hydroxy-2-methyl-2-butenyl 4-diphosphate + 2 Reduced ferredoxin + 2 H+ (R08210, EC 1.17.7.4). Catalysed by 4-hydroxy-3-methylbut-2-en-1-yl diphosphate reductase: ispH.
trans,trans-Farnesyl diphosphate => di-trans,poly-cis-Undecaprenyl diphosphate. trans,trans-Farnesyl diphosphate + 8 Isopentenyl diphosphate <=> di-trans,poly-cis-Undecaprenyl diphosphate + 8 Diphosphate (R06447, EC 2.5.1.31). Catalysed by undecaprenyl diphosphate synthase: ACH24_05375.
trans,trans-Farnesyl diphosphate => all-trans-Octaprenyl diphosphate. trans,trans-Farnesyl diphosphate + 5 Isopentenyl diphosphate <=> all-trans-Octaprenyl diphosphate + 5 Diphosphate (R09248, EC 2.5.1.90). Catalysed by octaprenyl-diphosphate synthase: ACH24_02510.

## Compounds on the reference map, across all species
Pyruvate; Acetyl-CoA; D-Glyceraldehyde 3-phosphate; Isopentenyl diphosphate; Dimethylallyl diphosphate; Acetoacetyl-CoA; Geranyl diphosphate; Geranylgeranyl diphosphate; (S)-3-Hydroxy-3-methylglutaryl-CoA; (R)-Mevalonate; trans,trans-Farnesyl diphosphate; (R)-5-Phosphomevalonate; (2E,6E)-Farnesol; (R)-5-Diphosphomevalonate; all-trans-Hexaprenyl diphosphate; cis-1,4-Polyisoprene; 2-trans,6-trans-Farnesal; all-trans-Nonaprenyl diphosphate; all-trans-Octaprenyl diphosphate; all-trans-Heptaprenyl diphosphate; Protein C-terminal S-farnesyl-L-cysteine; di-trans,poly-cis-Undecaprenyl diphosphate; Protein C-terminal S-farnesyl-L-cysteine methyl ester; Phytyl diphosphate; ditrans,polycis-Polyprenyl diphosphate; Polyprenol; 2-C-Methyl-D-erythritol 4-phosphate; 4-(Cytidine 5'-diphospho)-2-C-methyl-D-erythritol; 2-Phospho-4-(cytidine 5'-diphospho)-2-C-methyl-D-erythritol; 1-Deoxy-D-xylulose 5-phosphate; 2-C-Methyl-D-erythritol 2,4-cyclodiphosphate; 1-Hydroxy-2-methyl-2-butenyl 4-diphosphate; Isoprene; 2-cis,6-trans-Farnesyl diphosphate; all-trans-Decaprenyl diphosphate; trans,octacis-Decaprenyl diphosphate; Farnesylcysteine; 2-cis,6-cis-Farnesyl diphosphate; tritrans,heptacis-Undecaprenyl diphosphate; trans,polycis-Polyprenyl diphosphate; S-Farnesyl protein; trans,trans-Farnesyl phosphate; Isopentenyl phosphate; (R)-Mevalonate 3-phosphate; (R)-Mevalonate 3,5-bisphosphate; trans-Anhydromevalonate 5-phosphate

## Related pathways
Glycolysis / Gluconeogenesis; Ubiquinone and other terpenoid-quinone biosynthesis; Cysteine and methionine metabolism
